Erythritol degradation in Celeribacter ethanolicus

Class: Carbohydrate metabolism. Proteins placed by automatic annotation (unreviewed entries).

Member: L-erythrulose-1-phosphate isomerase (EC 5.3.1.33). Genes: tpiA (CEW89_01540, A0A291G8F7)
  L-erythrulose 1-phosphate = D-erythrulose 4-phosphate [RHEA:49588]
